Organism: Secale cereale
Source: MapMan bin assignment (PLAZA 5.0)

Genes assigned to this bin (1):
- GWHGASIY022346

MapMan bin: DNA damage response > DNA damage sensing and signalling > DNA damage checkpoint activation > 9-1-1 DNA damage sensor complex > component RAD1-LIKE
Identifier: 14.1.3.2.2
Parent bin: DNA damage response > DNA damage sensing and signalling > DNA damage checkpoint activation > 9-1-1 DNA damage sensor complex
